EMBL GEMs Marinomonas profundimaris D104: Nitrogen metabolism
Organism: Marinomonas profundimaris D104
9 reactions and 7 genes.
The model file names no subsystems; reactions are grouped by the subsystem or pathway that their identifiers have in BiGG, VMH, KEGG or MetaCyc, so a group may be only a fragment of its pathway.

reaction | equation | compartment | EC | gene rule | PMID
4-(2-Aminoethyl)-1,2-benzenediol:oxygen oxidoreductase(deaminating)(flavin-containing) | Dopamine + H2O + O2 => 3,4-Dihydroxyphenylacetaldehyde + Hydrogen peroxide + Ammonium | periplasm | 1.4.99.4 | - | -
Allantoinase | Allantoin + H2O => Allantoate + H+ | cytosol | 3.5.2.5 | WP_024023814.1 | -
Carbamate kinase | ATP + CO2 + Ammonium <=> ADP + Carbamoyl phosphate + 2 H+ | cytosol | 2.7.2.2 | WP_024024955.1 | -
Cyanate aminohydrolase | Cyanate + 3 H+ + Bicarbonate => 2 CO2 + Ammonium | cytosol | 4.2.1.104 | WP_024024639.1 | -
GLYCL 2 | CO2 + 5,10-Methylenetetrahydrofolate + NADH + Ammonium => Glycine + NAD+ + 5,6,7,8-Tetrahydrofolate | cytosol | 2.1.2.10 | WP_024022791.1 | -
Nitric oxide dioxygenase | NADH + 2 Nitric oxide + 2 O2 => H+ + NAD+ + 2 Nitrate | cytosol | 1.14.12.17 | WP_024024342.1 | -
Ferredoxin-nitrate reductase | 2 H+ + Nitrate + 2 Reduced ferredoxin => H2O + Nitrite + 2 Oxidized ferredoxin | cytosol | 1.7.7.2 | WP_024022580.1 | -
Nitric oxide dioxygenase | NADPH + 2 Nitric oxide + 2 O2 => H+ + NADP+ + 2 Nitrate | cytosol | 1.14.12.17 | WP_024024342.1 | -
Ureidoglycolate hydrolase | 2 H+ + H2O + (-)-Ureidoglycolate => CO2 + Glyoxylate + 2 Ammonium | cytosol | 3.5.3.19 | WP_024022904.1 | -

Genes: WP_024023814.1, WP_024024955.1, WP_024024639.1, WP_024022791.1, WP_024022580.1, WP_024024342.1, WP_024022904.1